Organism: Methylobacterium gossipiicola. Proteins placed by automatic annotation (unreviewed entries).

Sub-pathway: L-serine from 3-phospho-D-glycerate
Step 1 of 3: phosphoglycerate dehydrogenase (EC 1.1.1.95); 2-oxoglutarate reductase (EC 1.1.1.399). Genes: SAMN05192565_1019 (A0A1I2QAM7)
  (2R)-3-phosphoglycerate + NAD(+) = 3-phosphooxypyruvate + NADH + H(+) [RHEA:12641]
  (R)-2-hydroxyglutarate + NAD(+) = 2-oxoglutarate + NADH + H(+) [RHEA:49612]
Step 2 of 3: phosphoserine transaminase (EC 2.6.1.52). Genes: SAMN05192565_10110 (A0A1I2QCJ4)
  O-phospho-L-serine + 2-oxoglutarate = 3-phosphooxypyruvate + L-glutamate [RHEA:14329]
Step 3 of 3: phosphoserine phosphatase (EC 3.1.3.3). Genes: SAMN05192565_12822 (A0A1I2WWN5)
  O-phospho-L-serine + H2O = L-serine + phosphate [RHEA:21208]
  O-phospho-D-serine + H2O = D-serine + phosphate [RHEA:24873]

Pathway: L-serine biosynthesis (amino-acid biosynthesis) in Methylobacterium gossipiicola.
